Pathway: Phenylalanine metabolism - Roseburia faecis
KEGG pathway rfc00360
Organism: Roseburia faecis (Prokaryotes > Bacteria > Clostridia > Roseburia)
The steps and any description are KEGG's general ones. This genome's genes are matched to them by orthology.
Class: Metabolism > Amino acid metabolism

Reactions:
  4-Hydroxy-2-oxopentanoate => Acetaldehyde. Acetaldehyde + Pyruvate <=> 4-Hydroxy-2-oxopentanoate (R00750, EC 4.1.3.39). Catalysed by 4-hydroxy 2-oxovalerate aldolase: ACIRUI_00775.
  (3S)-3-Hydroxyadipyl-CoA => 3-Oxoadipyl-CoA. (3S)-3-Hydroxyadipyl-CoA + NAD+ <=> 3-Oxoadipyl-CoA + NADH + H+ (R06941, EC 1.1.1.157). Catalysed by 3-hydroxybutyryl-CoA dehydrogenase: ACIRUI_07815.
  Phenylacetyl-CoA => Phenylacetic acid. Phenylacetyl-CoA + H2O <=> Phenylacetic acid + CoA (R09840, EC 3.1.2.-). Catalysed by acyl-CoA thioesterase: ACIRUI_01860.
  Phenylpyruvate <=> L-Phenylalanine. L-Phenylalanine + 2-Oxoglutarate <=> Phenylpyruvate + L-Glutamate (R00694, EC 2.6.1.1, 2.6.1.9). Catalysed by histidinol-phosphate aminotransferase: hisC (ACIRUI_00720); aspartate aminotransferase: ACIRUI_09275.
